Isopentenyl diphosphate biosynthesis via mevalonate pathway in Nitrosotalea devaniterrae

Class: Isoprenoid biosynthesis. Proteins placed by automatic annotation (unreviewed entries).

Other members. Genes: mvk (NDEV_0281, A0A128A118)
